One subsystem of EMBL GEMs Helicobacter ailurogastricus, a genome-scale metabolic model of Helicobacter ailurogastricus: 29 reactions and 18 genes.
The model file names no subsystems; reactions are grouped by the subsystem or pathway that their identifiers have in BiGG, VMH, KEGG or MetaCyc, so a group may be only a fragment of its pathway.

1. Acetoacetate transport via proton symport
   Acetoacetate [extracellular space] + H+ [extracellular space] <=> Acetoacetate [cytosol] + H+ [cytosol]

2. Acetaldehyde reversible transport
   Acetaldehyde [extracellular space] <=> Acetaldehyde [cytosol]
   Genes: none (spontaneous)

3. 2 oxoglutarate reversible transport via symport
   2-Oxoglutarate [extracellular space] + H+ [extracellular space] <=> 2-Oxoglutarate [cytosol] + H+ [cytosol]
   Genes: WP_053945439.1

4. L alanine reversible transport via proton symport
   L-Alanine [extracellular space] + H+ [extracellular space] <=> L-Alanine [cytosol] + H+ [cytosol]
   Genes: HAL07_RS05745

5. Alanine-Sodium symporter
   L-Alanine [extracellular space] + Sodium [extracellular space] => L-Alanine [cytosol] + Sodium [cytosol]
   Genes: HAL07_RS05745

6. L arganine reversible transport via proton symport
   L-Arginine [extracellular space] + H+ [extracellular space] => L-Arginine [cytosol] + H+ [cytosol]
   Genes: HAL07_RS03750

7. CO2 transporter via diffusion
   CO2 [extracellular space] <=> CO2 [cytosol]
   Genes: none (spontaneous)

8. Fumarate transport via proton symport (3 H)
   Fumarate [extracellular space] + 3 H+ [extracellular space] => Fumarate [cytosol] + 3 H+ [cytosol]
   Genes: dcuC

9. D-glucose transport in via proton symport
   D-Glucose [extracellular space] + H+ [extracellular space] => D-Glucose [cytosol] + H+ [cytosol]
   Genes: HAL07_RS02990

10. Glycine reversible transport via proton symport
   Glycine [extracellular space] + H+ [extracellular space] <=> Glycine [cytosol] + H+ [cytosol]
   Genes: HAL07_RS05745

11. Glutathione transport
   Reduced glutathione [extracellular space] => Reduced glutathione [cytosol]

12. Guanine reversible transport via proton symport
   Guanine [extracellular space] + H+ [extracellular space] => Guanine [cytosol] + H+ [cytosol]
   Genes: HAL07_RS02405

13. H2O transport via diffusion
   H2O [extracellular space] <=> H2O [cytosol]
   Genes: none (spontaneous)

14. H2St
   Hydrogen sulfide [extracellular space] <=> Hydrogen sulfide [cytosol]
   Genes: none (spontaneous)

15. Hypoxanthine reversible transport via proton symport
   H+ [extracellular space] + Hypoxanthine [extracellular space] => H+ [cytosol] + Hypoxanthine [cytosol]
   Genes: HAL07_RS02405

16. Potassium reversible transport  via proton symport
   H+ [extracellular space] + Potassium [extracellular space] => H+ [cytosol] + Potassium [cytosol]
   Genes: HAL07_RS02205 or HAL07_RS06835

17. L lactate reversible transport via proton symport
   H+ [extracellular space] + L-Lactate [extracellular space] <=> H+ [cytosol] + L-Lactate [cytosol]
   Genes: HAL07_RS03540

18. Sodium proton antiporter  HNA is 11
   Sodium [cytosol] + H+ [extracellular space] => H+ [cytosol] + Sodium [extracellular space]
   Genes: nhaA or HAL07_RS01970 or HAL07_RS02140

19. Sodium proton antiporter (H:NA is 1.5)
   2 Sodium [cytosol] + 3 H+ [extracellular space] => 3 H+ [cytosol] + 2 Sodium [extracellular space]
   Genes: HAL07_RS03580

20. Nicotinamide acid uptake
   Nicotinamide [extracellular space] => Nicotinamide [cytosol]

21. Ammonia reversible transport
   Ammonium [extracellular space] <=> Ammonium [cytosol]
   Genes: none (spontaneous)

22. O2 transport  diffusion
   O2 [extracellular space] <=> O2 [cytosol]
   Genes: none (spontaneous)

23. Orntithine reversible transport in via proton symport
   H+ [extracellular space] + Ornithine [extracellular space] => H+ [cytosol] + Ornithine [cytosol]
   Genes: HAL07_RS03750

24. Phosphate reversible transport via symport
   H+ [extracellular space] + Phosphate [extracellular space] <=> H+ [cytosol] + Phosphate [cytosol]
   Genes: HAL07_RS02285

25. Na+/Proline-L symporter
   Sodium [extracellular space] + L-Proline [extracellular space] => Sodium [cytosol] + L-Proline [cytosol]
   Genes: putP

26. Spermidine transport out via proton antiport
   Spermidine [cytosol] + H+ [extracellular space] => H+ [cytosol] + Spermidine [extracellular space]
   Genes: HAL07_RS03770

27. Succinate transport via proton symport
   H+ [extracellular space] + Succinate [extracellular space] <=> H+ [cytosol] + Succinate [cytosol]
   Genes: HAL07_RS02550

28. Urea transport via facilitate diffusion
   Urea [extracellular space] <=> Urea [cytosol]
   Genes: HAL07_RS04270

29. Xanthine reversible transport
   Xanthine [extracellular space] <=> Xanthine [cytosol]

Genes: WP_053945439.1, HAL07_RS05745, HAL07_RS03750, dcuC, HAL07_RS02990, HAL07_RS02405, HAL07_RS02205, HAL07_RS06835, HAL07_RS03540, nhaA, HAL07_RS01970, HAL07_RS02140, HAL07_RS03580, HAL07_RS02285, putP, HAL07_RS03770, HAL07_RS02550, HAL07_RS04270

Subsystem: Transport, extracellular